Organism: Burkholderia cenocepacia J2315. Proteins placed by automatic annotation (unreviewed entries).

Sub-pathway: D-ribose 5-phosphate from beta-D-ribopyranose
Step 2 of 2: ribokinase (EC 2.7.1.15). Genes: rbsK (BCAL1661, B4E8T4), rbsK (BCAS0100, B4EPL7)
  D-ribose + ATP = D-ribose 5-phosphate + ADP + H(+) [RHEA:13697]

Not placed at a step:
Member: deoxyribokinase (EC 2.7.1.229). Genes: deoK (BCAS0594, B4ENY8)
  2-deoxy-D-ribose + ATP = 2-deoxy-D-ribose 5-phosphate + ADP + H(+) [RHEA:30871]

Pathway: D-ribose degradation (carbohydrate metabolism) in Burkholderia cenocepacia J2315.
